# Coenzyme metabolism > pyridoxalphosphate biosynthesis > pyridoxal 5'-phosphate synthase complex

Organism: Avicennia marina
Source: MapMan bin assignment (PLAZA 5.0)

Coenzyme metabolism > pyridoxalphosphate biosynthesis > pyridoxal 5'-phosphate synthase complex > synthase component (3):
MSTRG.17882, MSTRG.12681, MSTRG.9462

Coenzyme metabolism > pyridoxalphosphate biosynthesis > pyridoxal 5'-phosphate synthase complex > glutaminase component (1):
MSTRG.21131

Identifier: 7.7.1
Parent bin: Coenzyme metabolism > pyridoxalphosphate biosynthesis
Child terms with annotated genes: Coenzyme metabolism > pyridoxalphosphate biosynthesis > pyridoxal 5'-phosphate synthase complex > synthase component (3); Coenzyme metabolism > pyridoxalphosphate biosynthesis > pyridoxal 5'-phosphate synthase complex > glutaminase component (1)
